A KEGG organism pathway
Organism: Parabacteroides sp. CT06 (Prokaryotes > Bacteria > Bacteroidota > Parabacteroides)
Projected from a reference pathway through KEGG orthologs, so not all of it need apply to this organism.

Interactions and regulation (reference wiring, genes placed by orthology)
* Key: -> activation, -| inhibition, => induced expression, =| repressed expression, --- binding, -+- dissociation, ..> indirect effect, -/- lost interaction, ... state change.
* CI960_04785 [acrA] group (CI960_04785 [acrA], CI960_22655 [acrA], CI960_11715 [acrA], CI960_20775 [acrA], CI960_08580 [acrA], CI960_13135 [acrA]) --- CI960_22650 [acrB]/CI960_11710 [acrB]
* the complex of CI960_04785 [acrA] group + CI960_22650 [acrB]/CI960_11710 [acrB] --- CI960_22770 [tolC] group (CI960_22770 [tolC], CI960_00980 [tolC], CI960_05235 [tolC], CI960_10715 [tolC], CI960_07370 [tolC], CI960_07875 [tolC], CI960_22645 [tolC])
* CI960_16965 [lpxA] -> KDO2-lipid A

Genes
* CI960_03100: N-acetylmuramoyl-L-alanine amidase [K01448; EC 3.5.1.28]
* CI960_07965: N-acetylmuramoyl-L-alanine amidase [K01448; EC 3.5.1.28]
* CI960_05300: deoxyribonuclease HsdR [K04771; EC 3.4.21.107]
* CI960_04785: efflux RND transporter periplasmic adaptor subunit [K03585]
* CI960_22655: efflux RND transporter periplasmic adaptor subunit [K03585]
* CI960_11715: efflux RND transporter periplasmic adaptor subunit [K03585]
* CI960_20775: efflux RND transporter periplasmic adaptor subunit [K03585]
* CI960_08580: efflux RND transporter periplasmic adaptor subunit [K03585]
* CI960_13135: efflux RND transporter periplasmic adaptor subunit [K03585]
* CI960_22650: AcrB/AcrD/AcrF family protein [K18138]
* CI960_11710: multidrug efflux RND transporter permease subunit [K18138]
* CI960_22770: TolC family protein [K12340]
* CI960_00980: TolC family protein [K12340]
* CI960_05235: TolC family protein [K12340]
* CI960_10715: TolC family protein [K12340]
* CI960_07370: TolC family protein [K12340]
* CI960_07875: TolC family protein [K12340]
* CI960_22645: TolC family protein [K12340]
* CI960_16965: acyl-ACP--UDP-N-acetylglucosamine O-acyltransferase [K00677; EC 2.3.1.129]

This pathway is Cationic antimicrobial peptide (CAMP) resistance - Parabacteroides sp. CT06.
KEGG pathway parc01503
Class: Human Diseases > Drug resistance: antimicrobial
